NXNL1
Organism: Homo sapiens
Evidence: text mining, prediction, high-throughput screens or automatic expansion of pathway diagrams; not curated as such by hand
Identifier: Q96CM4
Protein name: Nucleoredoxin-like protein 1

Text-mined or predicted regulation:
1. ZNF91 (Zinc finger protein 91) induces transcription of NXNL1 [ExTRI; PMID 19843539]
2. Transcription factors without a cited paper, each regulates transcription of NXNL1: EGR1, TP53 [PAZAR, DoRothEA confidence D]